GMP biosynthesis in Micromonospora chaiyaphumensis

Class: Purine metabolism. Proteins placed by automatic annotation (unreviewed entries).

Sub-pathway: GMP from XMP (L-Gln route)
Step 1 of 1: GMP synthase (glutamine-hydrolyzing) (EC 6.3.5.2). Genes: guaA (GA0070214_104279, A0A1C4WRZ3)
  XMP + L-glutamine + ATP + H2O = GMP + L-glutamate + AMP + diphosphate + 2 H(+) [RHEA:11680]
